One subsystem of Gut microbiome atlas model msp_2006, a genome-scale metabolic model of unclassified Ruminococcus (metagenomic species pangenome msp_2006): 6 reactions.
The model file names no subsystems; reactions are grouped by the subsystem or pathway that their identifiers have in BiGG, VMH, KEGG or MetaCyc, so a group may be only a fragment of its pathway.

1. 2-Phosphoglycolate phosphohydrolase, EC 3.1.3.18
   H2O + 2-Phosphoglycolate -> Phosphate + H+ + Glycolate  (cytosol)

2. (S)-2-Hydroxy-acid:oxygen 2-oxidoreductase, EC 1.1.3.15
   O2 + Glycolate -> H2O2 + Glyoxalate  (cytosol)

3. Glycolate:NAD+ oxidoreductase, EC 1.1.1.26, 1.1.1.29
   NADH + Glyoxalate + H+ -> NAD + Glycolate  (cytosol)

4. Glycol:NAD+ oxidoreductase, EC 1.1.1.77
   NAD + 1,2-Ethanediol <-> NADH + H+ + Glycolaldehyde  (cytosol)

5. glycolaldehyde:NAD+ oxidoreductase, EC 1.2.1.21
   H2O + NAD + Glycolaldehyde -> NADH + 2 H+ + Glycolate  (cytosol)

6. L-Glutamate:ferredoxin oxidoreductase (transaminating), EC 1.4.7.1
   2-Oxoglutarate + L-Glutamine + 2 H+ + 2 Reducedferredoxin -> 2 L-Glutamate + 2 Oxidizedferredoxin  (cytosol)

Subsystem: Glyoxylate and dicarboxylate metabolism